One subsystem of 16bestgem Saccharina japonica, a genome-scale metabolic model of Saccharina japonica: 3 reactions and 7 genes.

1. Acetyl-CoA:D-glucosamine-1-phosphate N-acetyltransferase
   acetyl-CoA + α-D-glucosamine 1-phosphate -> N-acetyl-α-D-glucosamine 1-phosphate + coenzyme A + H+  (cytosol)
   Genes: SJ03148

2. UTP:N-acetyl-alpha-D-glucosamine-1-phosphate uridylyltransferase
   UTP + N-acetyl-α-D-glucosamine 1-phosphate + H+ -> UDP-N-acetyl-α-D-glucosamine + diphosphate  (cytosol)
   Genes: (SJ06954) or (SJ08662) or (SJ16454) or (SJ08662 and SJ06954) or (SJ15134) or (SJ13252) or (SJ03148)

3. Phosphoenolpyruvate:UDP-N-acetyl-D-glucosamine
   UDP-N-acetyl-α-D-glucosamine + phosphoenolpyruvate -> UDP-N-acetyl-α-D-glucosamine-enolpyruvate + phosphate  (cytosol)
   Genes: SJ19553

Subsystem: peptidoglycan recycling I